Glycerol degradation via glycerol kinase pathway in Amycolatopsis thermoflava

Class: Polyol metabolism. Proteins placed by automatic annotation (unreviewed entries).

Sub-pathway: sn-glycerol 3-phosphate from glycerol
Step 1 of 1: glycerol kinase (EC 2.7.1.30). Genes: glpK (EDD35_2533, A0A3N2GU71), glpK (EDD35_7680, A0A3N2H8K8), glpK (EDD35_7683, A0A3N2H9N3)
  glycerol + ATP = sn-glycerol 3-phosphate + ADP + H(+) [RHEA:21644]
